TRNA-queuosine biosynthesis in Rubrobacter tropicus

Class: tRNA modification. Proteins placed by automatic annotation (unreviewed entries).

Member: preQ1 synthase (EC 1.7.1.13). Genes: queF (GBA63_00985, A0A6G8Q4H5)
  7-aminomethyl-7-carbaguanine + 2 NADP(+) = 7-cyano-7-carbaguanine + 2 NADPH + 3 H(+) [RHEA:13409]
Member: tRNA-guanosine(34) preQ1 transglycosylase (EC 2.4.2.29). Genes: tgt (GBA63_09735, A0A6G8QF24)
  7-aminomethyl-7-carbaguanine + guanosine(34) in tRNA = 7-aminomethyl-7-carbaguanosine(34) in tRNA + guanine [RHEA:24104]
Member: S-adenosylmethionine:tRNA ribosyltransferase-isomerase (EC 2.4.99.17). Genes: queA (GBA63_09730, A0A6G8Q8S9)
  7-aminomethyl-7-carbaguanosine(34) in tRNA + S-adenosyl-L-methionine = epoxyqueuosine(34) in tRNA + adenine + L-methionine + 2 H(+) [RHEA:32155]
